A KEGG organism pathway
Organism: Capsicum annuum (peppers) (Eukaryotes > Plants > Eudicots > Nightshade family)
Derived from the reference map by orthology, which does not show that the pathway is active here.

Reaction sequence 1:
1) Pantothenate => D-4'-Phosphopantothenate. ATP + Pantothenate <=> ADP + D-4'-Phosphopantothenate (R03018, EC 2.7.1.33). Catalysed by type II pantothenate kinase: 107847900.
2) D-4'-Phosphopantothenate => (R)-4'-Phosphopantothenoyl-L-cysteine. ATP + D-4'-Phosphopantothenate + L-Cysteine <=> AMP + Diphosphate + (R)-4'-Phosphopantothenoyl-L-cysteine (R04230, EC 6.3.2.51). Catalysed by phosphopantothenate---cysteine ligase (ATP): 107867573, 124889802.
3) (R)-4'-Phosphopantothenoyl-L-cysteine => Pantetheine 4'-phosphate. (R)-4'-Phosphopantothenoyl-L-cysteine <=> Pantetheine 4'-phosphate + CO2 (R03269, EC 4.1.1.36). Catalysed by phosphopantothenoylcysteine decarboxylase: 107864830.
4) Pantetheine 4'-phosphate <=> Dephospho-CoA. ATP + Pantetheine 4'-phosphate <=> Diphosphate + Dephospho-CoA (R03035, EC 2.7.7.3). Catalysed by pantetheine-phosphate adenylyltransferase: 107852132, 107857764, 107840652.
5) Dephospho-CoA => CoA. ATP + Dephospho-CoA <=> ADP + CoA (R00130, EC 2.7.1.24). Catalysed by dephospho-CoA kinase: 107856370.

Reaction sequence 2:
1) Uracil <=> 5,6-Dihydrouracil. 5,6-Dihydrouracil + NADP+ <=> Uracil + NADPH + H+ (R00978, EC 1.3.1.2). Catalysed by dihydropyrimidine dehydrogenase (NADP+): 107862856.
2) 5,6-Dihydrouracil => 3-Ureidopropionate. 5,6-Dihydrouracil + H2O <=> 3-Ureidopropionate (R02269, EC 3.5.2.2). Catalysed by dihydropyrimidinase: 107847669.
3) 3-Ureidopropionate => beta-Alanine. 3-Ureidopropionate + H2O <=> beta-Alanine + CO2 + Ammonia (R00905, EC 3.5.1.6). Catalysed by beta-ureidopropionase: 107852152.
4) New starting compound: Thymine => (R)-5,6-Dihydrothymine. (R)-5,6-Dihydrothymine + NADP+ <=> Thymine + NADPH + H+ (R01415, EC 1.3.1.2). Catalysed by dihydropyrimidine dehydrogenase (NADP+): 107862856.
5) (R)-5,6-Dihydrothymine => (R)-3-Ureidoisobutyrate. (R)-5,6-Dihydrothymine + H2O <=> (R)-3-Ureidoisobutyrate (R03055, EC 3.5.2.2). Catalysed by dihydropyrimidinase: 107847669.
6) (R)-3-Ureidoisobutyrate => (R)-3-Amino-2-methylpropanoate. (R)-3-Ureidoisobutyrate + H2O <=> (R)-3-Amino-2-methylpropanoate + CO2 + Ammonia (R04666, EC 3.5.1.6). Catalysed by beta-ureidopropionase: 107852152.

Reaction sequence 3 (genes listed for only part of it):
1) 3-Methyl-2-oxobutanoic acid => 2-Dehydropantoate. 5,10-Methylenetetrahydrofolate + 3-Methyl-2-oxobutanoic acid + H2O <=> Tetrahydrofolate + 2-Dehydropantoate (R01226, EC 2.1.2.11). Catalysed by 3-methyl-2-oxobutanoate hydroxymethyltransferase: 107847764.
2) 2-Dehydropantoate <=> (R)-Pantoate. Reaction R02472. No gene is listed for this step.
3) New starting compound: Spermine => 3-Aminopropanal. Spermine + Oxygen + H2O <=> Spermidine + 3-Aminopropanal + Hydrogen peroxide (R09076, EC 1.5.3.17). Catalysed by polyamine oxidase: 107878076, 107841896, 107859655.
4) 3-Aminopropanal => beta-Alanine. 3-Aminopropanal + NAD+ + H2O <=> beta-Alanine + NADH + H+ (R00904, EC 1.2.1.3). Catalysed by aldehyde dehydrogenase (NAD+): 107860628, 107862407, 107848079, 107859921, 107873002.
5) (R)-Pantoate + beta-Alanine => Pantothenate. ATP + (R)-Pantoate + beta-Alanine <=> AMP + Diphosphate + Pantothenate (R02473, EC 6.3.2.1). Catalysed by pantoate--beta-alanine ligase: 107839649.

Further reactions:
* L-Valine <=> 3-Methyl-2-oxobutanoic acid. L-Valine + 2-Oxoglutarate <=> 3-Methyl-2-oxobutanoic acid + L-Glutamate (R01214, EC 2.6.1.42). Catalysed by branched-chain amino acid aminotransferase: 107860159, 107867296, 107851037.
* Pantetheine 4'-phosphate <=> Dephospho-CoA. Dephospho-CoA + H2O <=> Pantetheine 4'-phosphate + AMP (R03036, EC 3.6.1.9). Catalysed by ectonucleotide pyrophosphatase/phosphodiesterase family member 1/3: 107877828.
* CoA + Apo-[acyl-carrier protein] => Acyl-carrier protein + Adenosine 3',5'-bisphosphate. CoA + Apo-[acyl-carrier protein] <=> Adenosine 3',5'-bisphosphate + Acyl-carrier protein (R01625, EC 2.7.8.-). Catalysed by 4'-phosphopantetheinyl transferase: 107851610, 107843252.
* Pyruvate => (S)-2-Acetolactate. (S)-2-Acetolactate + CO2 <=> 2 Pyruvate (R00226, EC 2.2.1.6). Catalysed by acetolactate synthase I/II/III large subunit: 107873020, 107853330; acetolactate synthase I/III small subunit: 107863691, 107850416.
* (S)-2-Acetolactate => (R)-2,3-Dihydroxy-3-methylbutanoate. (R)-2,3-Dihydroxy-3-methylbutanoate + NADP+ <=> (S)-2-Acetolactate + NADPH + H+ (R04439, EC 1.1.1.86). Catalysed by ketol-acid reductoisomerase: 107856177.
* (R)-2,3-Dihydroxy-3-methylbutanoate => 3-Methyl-2-oxobutanoic acid. (R)-2,3-Dihydroxy-3-methylbutanoate <=> 3-Methyl-2-oxobutanoic acid + H2O (R04441, EC 4.2.1.9). Catalysed by dihydroxy-acid dehydratase: 107871259, 107850527.
* Pantetheine => Pantetheine 4'-phosphate. ATP + Pantetheine <=> ADP + Pantetheine 4'-phosphate (R02971, EC 2.7.1.33). Catalysed by type II pantothenate kinase: 107847900.
* N-((R)-Pantothenoyl)-L-cysteine => (R)-4'-Phosphopantothenoyl-L-cysteine. ATP + N-((R)-Pantothenoyl)-L-cysteine <=> ADP + (R)-4'-Phosphopantothenoyl-L-cysteine (R04391, EC 2.7.1.33). Catalysed by type II pantothenate kinase: 107847900.

The pathway described above: Pantothenate and CoA biosynthesis - Capsicum annuum (peppers)
KEGG pathway cann00770
Class: Metabolism > Metabolism of cofactors and vitamins

Modules complete in this genome:
* Valine/isoleucine biosynthesis, pyruvate => valine / 2-oxobutanoate => isoleucine (M00019)
* Pyrimidine degradation, uracil => beta-alanine, thymine => 3-aminoisobutanoate (M00046)
* Coenzyme A biosynthesis, pantothenate => CoA (M00120)
